Clusters of the STRING functional association network
Organism: Corchorus capsularis

Mixed, incl. Calcineurin-like phosphoesterase superfamily domain, and BCAS3-like: CCACVL1_24040, CCACVL1_23257, CCACVL1_22857, CCACVL1_21074, CCACVL1_17657, CCACVL1_15343
Plastid-lipid-associated protein, and SnoaL-like domain: CCACVL1_26952, CCACVL1_26949, CCACVL1_23110, CCACVL1_19449, CCACVL1_15050, CCACVL1_13570, CCACVL1_13302, CCACVL1_07749, CCACVL1_05467, CCACVL1_05066, CCACVL1_02746
Plastid-lipid-associated protein: CCACVL1_26949, CCACVL1_19449, CCACVL1_13302, CCACVL1_07749, CCACVL1_05066, CCACVL1_02746
Mixed, incl. Glycosyl hydrolase family 100, and Adenylate cyclase-activating G protein-coupled receptor signaling pathway: CCACVL1_29785, CCACVL1_28638, CCACVL1_25766, CCACVL1_24912, CCACVL1_24913, CCACVL1_22921, CCACVL1_22002, CCACVL1_21808, CCACVL1_18088, CCACVL1_16715, CCACVL1_16376, CCACVL1_11126, CCACVL1_09693, CCACVL1_09548, CCACVL1_09058, CCACVL1_06308, CCACVL1_05359
Glycosyl hydrolase family 100, and Adenylate cyclase-activating G protein-coupled receptor signaling pathway: CCACVL1_28638, CCACVL1_25766, CCACVL1_22921, CCACVL1_21808, CCACVL1_18088, CCACVL1_16715, CCACVL1_16376, CCACVL1_09548, CCACVL1_09058, CCACVL1_06308
Glycosyl hydrolase family 100, and Adenylate cyclase-activating G protein-coupled receptor signaling pathway: CCACVL1_22921, CCACVL1_21808, CCACVL1_16715, CCACVL1_09058, CCACVL1_06308
Beta-glucuronidase activity, and Protein import into chloroplast stroma: CCACVL1_29923, CCACVL1_23302, CCACVL1_21434, CCACVL1_17404, CCACVL1_15265
Mostly uncharacterized, incl. Cytochrome b561/ferric reductase transmembrane, and SCAMP family: CCACVL1_30794, CCACVL1_29312, CCACVL1_28664, CCACVL1_27791, CCACVL1_26502, CCACVL1_26411, CCACVL1_26149, CCACVL1_24630, CCACVL1_23847, CCACVL1_20622, CCACVL1_19874, CCACVL1_19875, CCACVL1_18642, CCACVL1_16819, CCACVL1_16097, CCACVL1_15606, CCACVL1_15607, CCACVL1_13343, CCACVL1_13165, CCACVL1_13163, CCACVL1_13023, CCACVL1_12292, CCACVL1_11148, CCACVL1_10876, CCACVL1_09929, CCACVL1_09928, CCACVL1_09330, CCACVL1_09336, CCACVL1_08956, CCACVL1_08935, CCACVL1_08362, CCACVL1_08073, CCACVL1_07971, CCACVL1_07480, CCACVL1_07149, CCACVL1_06945, CCACVL1_06660, CCACVL1_06461, CCACVL1_05736, CCACVL1_05608, CCACVL1_05150, CCACVL1_04949, CCACVL1_04756, CCACVL1_04736, CCACVL1_03950, CCACVL1_03481, CCACVL1_02996, CCACVL1_02979, CCACVL1_02454, CCACVL1_02419, CCACVL1_02455, CCACVL1_02041, CCACVL1_01615
Mixed, incl. Cytochrome b561/ferric reductase transmembrane, and SCAMP family: CCACVL1_30794, CCACVL1_27791, CCACVL1_26502, CCACVL1_26149, CCACVL1_24630, CCACVL1_23847, CCACVL1_19874, CCACVL1_19875, CCACVL1_16819, CCACVL1_16097, CCACVL1_15606, CCACVL1_15607, CCACVL1_13343, CCACVL1_13165, CCACVL1_13163, CCACVL1_13023, CCACVL1_09336, CCACVL1_08956, CCACVL1_08935, CCACVL1_08073, CCACVL1_07971, CCACVL1_07480, CCACVL1_06660, CCACVL1_06461, CCACVL1_05608, CCACVL1_05150, CCACVL1_04949, CCACVL1_04756, CCACVL1_04736, CCACVL1_03950, CCACVL1_03481, CCACVL1_02979, CCACVL1_02454, CCACVL1_02419, CCACVL1_02455, CCACVL1_02041, CCACVL1_01615
Mixed, incl. Cytochrome b561/ferric reductase transmembrane, and SCAMP family: CCACVL1_27791, CCACVL1_26502, CCACVL1_23847, CCACVL1_19874, CCACVL1_19875, CCACVL1_15606, CCACVL1_15607, CCACVL1_13165, CCACVL1_13163, CCACVL1_09336, CCACVL1_08956, CCACVL1_08073, CCACVL1_07971, CCACVL1_07480, CCACVL1_05150, CCACVL1_04949, CCACVL1_04756, CCACVL1_04736, CCACVL1_03481, CCACVL1_02979, CCACVL1_01615
Mixed, incl. Cytochrome b561/Cytochrome b reductase 1-like, and SCAMP family: CCACVL1_27791, CCACVL1_23847, CCACVL1_15606, CCACVL1_15607, CCACVL1_13165, CCACVL1_13163, CCACVL1_08073, CCACVL1_07480, CCACVL1_05150, CCACVL1_04756, CCACVL1_04736, CCACVL1_02979
SCAMP family, and Transmembrane ascorbate ferrireductase activity: CCACVL1_15606, CCACVL1_15607, CCACVL1_13165, CCACVL1_13163, CCACVL1_08073
Cytochrome b561/Cytochrome b reductase 1-like, and Cobalamin synthesis protein cobW C-terminal domain: CCACVL1_27791, CCACVL1_23847, CCACVL1_07480, CCACVL1_04756, CCACVL1_02979
Queuine tRNA-ribosyltransferase, and PITH domain: CCACVL1_09336, CCACVL1_07971, CCACVL1_04949, CCACVL1_03481, CCACVL1_01615
Mixed, incl. Rer1 family, and Cytochrome b5, heme-binding site: CCACVL1_30794, CCACVL1_26149, CCACVL1_24630, CCACVL1_16819, CCACVL1_16097, CCACVL1_13343, CCACVL1_13023, CCACVL1_08935, CCACVL1_06660, CCACVL1_06461, CCACVL1_05608, CCACVL1_03950, CCACVL1_02454, CCACVL1_02419, CCACVL1_02455, CCACVL1_02041
Mixed, incl. Cytochrome b5, heme-binding site, and Phosphorelay response regulator activity: CCACVL1_30794, CCACVL1_26149, CCACVL1_16097, CCACVL1_13343, CCACVL1_08935, CCACVL1_06660, CCACVL1_06461, CCACVL1_05608, CCACVL1_03950, CCACVL1_02419, CCACVL1_02041
Mixed, incl. Regulation of autophagosome assembly, and Phosphorelay response regulator activity: CCACVL1_26149, CCACVL1_16097, CCACVL1_06461, CCACVL1_03950, CCACVL1_02041
The Golgi pH regulator/GPCR-type G protein, and LanC-like protein, eukaryotic: CCACVL1_24630, CCACVL1_16819, CCACVL1_13023, CCACVL1_02454, CCACVL1_02455
Mixed, incl. K(+) efflux antiporter 4/5/6-like, and KH domain-containing BBP-like: CCACVL1_29312, CCACVL1_28664, CCACVL1_26411, CCACVL1_20622, CCACVL1_18642, CCACVL1_12292, CCACVL1_11148, CCACVL1_10876, CCACVL1_09929, CCACVL1_09928, CCACVL1_09330, CCACVL1_08362, CCACVL1_07149, CCACVL1_06945, CCACVL1_05736, CCACVL1_02996
Mixed, incl. K(+) efflux antiporter 4/5/6-like, and KH domain-containing BBP-like: CCACVL1_28664, CCACVL1_11148, CCACVL1_09929, CCACVL1_09928, CCACVL1_09330, CCACVL1_07149
Mixed, incl. KH domain-containing BBP-like, and Regulation of defense response to virus: CCACVL1_29312, CCACVL1_26411, CCACVL1_18642, CCACVL1_12292, CCACVL1_08362, CCACVL1_02996
Gamma-tubulin complex, and PPR repeat: CCACVL1_30890, CCACVL1_30358, CCACVL1_29531, CCACVL1_29516, CCACVL1_28468, CCACVL1_28338, CCACVL1_27769, CCACVL1_26853, CCACVL1_26647, CCACVL1_25674, CCACVL1_25665, CCACVL1_25060, CCACVL1_24417, CCACVL1_24274, CCACVL1_23563, CCACVL1_23012, CCACVL1_22933, CCACVL1_22227, CCACVL1_22117, CCACVL1_21840, CCACVL1_21380, CCACVL1_21027, CCACVL1_20560, CCACVL1_18892, CCACVL1_18439, CCACVL1_18128, CCACVL1_17478, CCACVL1_17229, CCACVL1_16248, CCACVL1_15659, CCACVL1_15263, CCACVL1_14803, CCACVL1_13886, CCACVL1_13750, CCACVL1_13571, CCACVL1_13051, CCACVL1_13049, CCACVL1_12467, CCACVL1_12127, CCACVL1_10820, CCACVL1_10388, CCACVL1_10056, CCACVL1_10022, CCACVL1_08787, CCACVL1_08107, CCACVL1_06750, CCACVL1_06498, CCACVL1_06077, CCACVL1_05649, CCACVL1_05356, CCACVL1_05326, CCACVL1_05272, CCACVL1_04858, CCACVL1_04225, CCACVL1_03202, CCACVL1_02274, CCACVL1_00242, CCACVL1_00164
Gamma-tubulin complex, and Pentatricopeptide repeat domain: CCACVL1_30890, CCACVL1_30358, CCACVL1_29531, CCACVL1_29516, CCACVL1_28338, CCACVL1_27769, CCACVL1_26853, CCACVL1_26647, CCACVL1_25674, CCACVL1_25665, CCACVL1_25060, CCACVL1_24417, CCACVL1_23563, CCACVL1_23012, CCACVL1_22933, CCACVL1_22227, CCACVL1_22117, CCACVL1_21840, CCACVL1_21380, CCACVL1_21027, CCACVL1_20560, CCACVL1_18892, CCACVL1_18439, CCACVL1_18128, CCACVL1_17478, CCACVL1_17229, CCACVL1_16248, CCACVL1_15659, CCACVL1_15263, CCACVL1_14803, CCACVL1_13886, CCACVL1_13750, CCACVL1_13571, CCACVL1_13051, CCACVL1_13049, CCACVL1_12127, CCACVL1_10820, CCACVL1_10388, CCACVL1_10056, CCACVL1_10022, CCACVL1_08107, CCACVL1_06750, CCACVL1_06498, CCACVL1_06077, CCACVL1_05649, CCACVL1_05356, CCACVL1_05326, CCACVL1_04858, CCACVL1_04225, CCACVL1_03202, CCACVL1_02274, CCACVL1_00242
Gamma-tubulin complex, and Pentatricopeptide repeat domain: CCACVL1_30890, CCACVL1_30358, CCACVL1_29531, CCACVL1_29516, CCACVL1_28338, CCACVL1_26853, CCACVL1_26647, CCACVL1_25674, CCACVL1_25665, CCACVL1_25060, CCACVL1_24417, CCACVL1_23563, CCACVL1_23012, CCACVL1_22227, CCACVL1_21840, CCACVL1_18892, CCACVL1_18439, CCACVL1_18128, CCACVL1_17478, CCACVL1_17229, CCACVL1_15659, CCACVL1_15263, CCACVL1_14803, CCACVL1_13886, CCACVL1_13750, CCACVL1_13571, CCACVL1_13051, CCACVL1_13049, CCACVL1_10820, CCACVL1_10388, CCACVL1_10056, CCACVL1_10022, CCACVL1_06750, CCACVL1_06077, CCACVL1_05649, CCACVL1_05356, CCACVL1_05326, CCACVL1_04858, CCACVL1_04225, CCACVL1_02274, CCACVL1_00242
Mixed, incl. Gamma-tubulin complex, and Gamma-tubulin complex binding: CCACVL1_30890, CCACVL1_30358, CCACVL1_29531, CCACVL1_29516, CCACVL1_28338, CCACVL1_26853, CCACVL1_26647, CCACVL1_25674, CCACVL1_25665, CCACVL1_25060, CCACVL1_24417, CCACVL1_23563, CCACVL1_22227, CCACVL1_21840, CCACVL1_18439, CCACVL1_18128, CCACVL1_17478, CCACVL1_17229, CCACVL1_15263, CCACVL1_14803, CCACVL1_13886, CCACVL1_13571, CCACVL1_13051, CCACVL1_10820, CCACVL1_10388, CCACVL1_10022, CCACVL1_05649, CCACVL1_05356, CCACVL1_04858, CCACVL1_04225, CCACVL1_02274, CCACVL1_00242
Mixed, incl. Gamma-tubulin complex, and Gamma-tubulin complex binding: CCACVL1_30890, CCACVL1_30358, CCACVL1_29531, CCACVL1_29516, CCACVL1_28338, CCACVL1_26853, CCACVL1_26647, CCACVL1_25674, CCACVL1_25665, CCACVL1_25060, CCACVL1_24417, CCACVL1_23563, CCACVL1_22227, CCACVL1_21840, CCACVL1_18439, CCACVL1_17478, CCACVL1_15263, CCACVL1_14803, CCACVL1_13051, CCACVL1_10022, CCACVL1_05649, CCACVL1_05356, CCACVL1_04858, CCACVL1_04225, CCACVL1_02274, CCACVL1_00242
Mixed, incl. Gamma-tubulin complex, and Gamma-tubulin complex binding: CCACVL1_29516, CCACVL1_28338, CCACVL1_26647, CCACVL1_25674, CCACVL1_25665, CCACVL1_25060, CCACVL1_24417, CCACVL1_23563, CCACVL1_22227, CCACVL1_21840, CCACVL1_18439, CCACVL1_17478, CCACVL1_14803, CCACVL1_13051, CCACVL1_10022, CCACVL1_05649, CCACVL1_05356, CCACVL1_04858, CCACVL1_04225, CCACVL1_02274, CCACVL1_00242
Gamma-tubulin complex, and Gamma-tubulin complex binding: CCACVL1_29516, CCACVL1_25674, CCACVL1_25665, CCACVL1_25060, CCACVL1_24417, CCACVL1_23563, CCACVL1_22227, CCACVL1_21840, CCACVL1_18439, CCACVL1_17478, CCACVL1_05356, CCACVL1_04858, CCACVL1_04225, CCACVL1_02274, CCACVL1_00242
Gamma-tubulin complex: CCACVL1_25665, CCACVL1_25060, CCACVL1_22227, CCACVL1_21840, CCACVL1_18439, CCACVL1_17478, CCACVL1_05356, CCACVL1_04858, CCACVL1_02274, CCACVL1_00242
Gamma-tubulin complex component protein: CCACVL1_22227, CCACVL1_21840, CCACVL1_17478, CCACVL1_04858, CCACVL1_02274
U5 snRNA binding, and ATP-dependent RNA helicase DEAD-box, conserved site: CCACVL1_30942, CCACVL1_27857, CCACVL1_18449, CCACVL1_05854, CCACVL1_01009
Mixed, incl. Chloroplast RNA processing, and Carbohydrate mediated signaling: CCACVL1_17229, CCACVL1_13886, CCACVL1_13571, CCACVL1_10820, CCACVL1_10388
Chloroplast RNA modification, and PPR repeat family: CCACVL1_23012, CCACVL1_13750, CCACVL1_13049, CCACVL1_06750, CCACVL1_06077
Mixed, incl. Tetratricopeptide repeat, and Mitochondrial mRNA processing: CCACVL1_27769, CCACVL1_22933, CCACVL1_22117, CCACVL1_20560, CCACVL1_08107, CCACVL1_06498, CCACVL1_03202
PPR repeat, and Hexokinase: CCACVL1_28929, CCACVL1_28473, CCACVL1_28018, CCACVL1_27703, CCACVL1_25986, CCACVL1_21797, CCACVL1_16491, CCACVL1_16265, CCACVL1_15505, CCACVL1_15504, CCACVL1_11826, CCACVL1_05493, CCACVL1_04965, CCACVL1_02167
Pentatricopeptide repeat domain: CCACVL1_28473, CCACVL1_25986, CCACVL1_21797, CCACVL1_15505, CCACVL1_15504, CCACVL1_04965
Mixed, incl. Regulation of gene expression by genomic imprinting, and Cytidine to uridine editing: CCACVL1_27903, CCACVL1_24880, CCACVL1_13208, CCACVL1_11118, CCACVL1_03228
Mixed, incl. Phospholipase A1-II, and Mitochondrial RNA processing: CCACVL1_28626, CCACVL1_15786, CCACVL1_09650, CCACVL1_09118, CCACVL1_08075
Mixed, incl. Regulation of protein localization to cell surface, and Pentatricopeptide repeat-containing protein At1g15510-like: CCACVL1_30999, CCACVL1_22093, CCACVL1_15726, CCACVL1_10822, CCACVL1_10555, CCACVL1_05327, CCACVL1_01585
Mixed, incl. Alternative mRNA splicing, via spliceosome, and G-patch domain: CCACVL1_22778, CCACVL1_22509, CCACVL1_19956, CCACVL1_16935, CCACVL1_15463
